Type IVB secretion/DNA transfer system in Mesoterricola silvestris W79

Genome GCF_030295405.1 (Acidobacteriota); 1 of 7 orthologous groups present.

- DotG, Type IVB secretion/DNA transfer system protein DotG/IcmE, contains pentapeptide repeats (COG1357): R2J76_RS03120 (WP_316414324.1, 653 aa), R2J76_RS05840 (WP_316414871.1, 390 aa), R2J76_RS06165 (WP_316414937.1, 714 aa), R2J76_RS14040 (WP_316412258.1, 206 aa), R2J76_RS14635 (WP_316412376.1, 780 aa), R2J76_RS14765 (WP_316412401.1, 941 aa), R2J76_RS14770 (WP_316412402.1, 350 aa)
Not found in this genome: DotC (COG6034), DotD (COG6035), DotE (COG6036), DotF (COG6037), DotH (COG6038), DotN (COG6039)
